EMBL GEMs Desulfurispirillum indicum S5: Histidine metabolism
Organism: Desulfurispirillum indicum S5
10 reactions and 11 genes.
The model file names no subsystems; reactions are grouped by the subsystem or pathway that their identifiers have in BiGG, VMH, KEGG or MetaCyc, so a group may be only a fragment of its pathway.

- ATP + Alpha-D-Ribose 5-phosphate ⇌ AMP + H+ + 5-Phospho-alpha-D-ribose 1-diphosphate in the cytosol. Phosphoribosylpyrophosphate synthetase (EC 2.7.6.1), encoded by WP_013505908.1.
- ATP + 5-Phospho-alpha-D-ribose 1-diphosphate → Diphosphate + 1-(5-Phosphoribosyl)-ATP in the cytosol. ATP phosphoribosyltransferase (EC 2.4.2.17), encoded by WP_013504920.1.
- H2O + 1-(5-Phosphoribosyl)-ATP → H+ + Diphosphate + 1-(5-Phosphoribosyl)-AMP in the cytosol. Phosphoribosyl-ATP pyrophosphatase (EC 3.6.1.31), encoded by WP_013506109.1.
- H2O + 1-(5-Phosphoribosyl)-AMP → 1-(5-Phosphoribosyl)-5-[(5-phosphoribosylamino)methylideneamino]imidazole-4-carboxamide in the cytosol. Phosphoribosyl-AMP cyclohydrolase (EC 3.5.4.19), encoded by WP_013506109.1.
- 1-(5-Phosphoribosyl)-5-[(5-phosphoribosylamino)methylideneamino]imidazole-4-carboxamide ⇌ 5-[(5-phospho-1-deoxyribulos-1-ylamino)methylideneamino]-1-(5-phosphoribosyl)imidazole-4-carboxamide in the cytosol. 1-(5-phosphoribosyl)-5-[(5-phosphoribosylamino)methylideneamino)imidazole-4-carboxamide isomerase (EC 5.3.1.16), encoded by WP_013506482.1.
- L-Glutamine + 5-[(5-phospho-1-deoxyribulos-1-ylamino)methylideneamino]-1-(5-phosphoribosyl)imidazole-4-carboxamide → 5-Amino-1-(5-Phospho-D-ribosyl)imidazole-4-carboxamide + D-erythro-1-(Imidazol-4-yl)glycerol 3-phosphate + L-Glutamate + H+ in the cytosol. Imidazole-glycerol-3-phosphate synthase (EC 4.1.3.-), encoded by WP_013506483.1 and WP_013506562.1.
- D-erythro-1-(Imidazol-4-yl)glycerol 3-phosphate → H2O + 3-(Imidazol-4-yl)-2-oxopropyl phosphate in the cytosol. Imidazoleglycerol-phosphate dehydratase (EC 4.2.1.19), encoded by WP_013506484.1.
- L-Glutamate + 3-(Imidazol-4-yl)-2-oxopropyl phosphate → 2-Oxoglutarate + L-Histidinol phosphate in the cytosol. Histidinol-phosphate transaminase (EC 2.6.1.9), encoded by WP_013506263.1.
- H2O + L-Histidinol phosphate → L-Histidinol + Phosphate in the cytosol. Histidinol-phosphatase (EC 3.1.3.15), encoded by WP_013504898.1 or WP_013506484.1 or WP_041726908.1.
- H2O + L-Histidinol + 2 NAD+ → 3 H+ + L-Histidine + 2 NADH in the cytosol. Histidinol dehydrogenase (EC 1.1.1.23), encoded by WP_083806008.1.

Genes: WP_013504920.1, WP_083806008.1, WP_013504898.1, WP_013506484.1, WP_041726908.1, WP_013506263.1, WP_013506483.1, WP_013506562.1, WP_013506109.1, WP_013506482.1, WP_013505908.1